Organism: Lonicera japonica
Source: MapMan bin assignment (PLAZA 5.0)

Genes assigned to this bin (4):
Lj7A264G15, Lj7C264G4, Lj7C259T3, Lj7A258G43

MapMan bin: Vesicle trafficking > Golgi-ER retrograde trafficking > vesicle tethering > COG tethering complex > component COG8
Identifier: 22.2.3.1.8
Parent bin: Vesicle trafficking > Golgi-ER retrograde trafficking > vesicle tethering > COG tethering complex
